EMBL GEMs Vibrio tritonius JCM 16456: genome-scale metabolic model of Vibrio tritonius JCM 16456
Built automatically with CarveMe from the RefSeq genome (Machado et al. 2018, PMID 30192979).

The model has 2334 reactions, 1526 metabolites and 1201 genes. Metabolites by compartment: cytosol 908, periplasm 344, extracellular space 274.
The model file names no subsystems; reactions are grouped by the subsystem or pathway that their identifiers have in BiGG, VMH, KEGG or MetaCyc, so a group may be only a fragment of its pathway.

Subsystems (reactions, genes):
- Exchange and demand reactions: 272, 0
- Transport, Inner Membrane: 224, 152
- Transport, Outer Membrane Porin: 211, 11
- Glycerophospholipid metabolism: 211, 22
- Cofactor and Prosthetic Group Biosynthesis: 178, 184
- Nucleotide Salvage Pathway: 133, 87
- Alternate Carbon Metabolism: 113, 119
- Cell Envelope Biosynthesis: 111, 43
- Transport: 97, 141
- Membrane Lipid Metabolism: 55, 28
- Inorganic Ion Transport and Metabolism: 54, 63
- Transport, extracellular: 44, 33
- Lipopolysaccharide Biosynthesis / Recycling: 41, 36
- Transport, Outer Membrane: 36, 16
- Murein Recycling: 34, 30
- Arginine and proline metabolism: 34, 38
- Oxidative Phosphorylation: 32, 48
- Purine and Pyrimidine Biosynthesis: 23, 26
- Glycolysis / Gluconeogenesis: 23, 38
- Methionine Metabolism: 22, 19
- Reactions with no subsystem: 20, 18
- Tyrosine, Tryptophan, and Phenylalanine Metabolism: 20, 25
- Valine, leucine, and isoleucine metabolism: 17, 19
- Citric Acid Cycle: 15, 20
- Histidine metabolism: 15, 15
- Cysteine Metabolism: 14, 28
- Threonine and Lysine Metabolism: 14, 26
- PHAs Metabolism: 14, 1
- Carbohydrates and related molecules: 12, 6
- Glycine and Serine Metabolism: 12, 15
- Pentose phosphate pathway: 12, 14
- Murein Biosynthesis: 12, 8
- Nitrogen metabolism: 11, 16
- Pyruvate metabolism: 10, 25
- Folate Metabolism: 10, 8
- Alanine and Aspartate Metabolism: 9, 14
- Lysine metabolism: 8, 7
- 4 hydroxyphenylacetate catabolism: 7, 3
- Anaplerotic Reactions: 7, 10
- Aromatic Compounds Degradation, B Ketoadipate pathway: 6, 3
- Methylglyoxal Metabolism: 6, 9
- Tyrosine metabolism: 5, 4
- Galactose metabolism: 5, 2
- Glutamate metabolism: 5, 7
- Amino Acid Metabolism: 4, 4
- Sulfur metabolism: 4, 5
- Xylan Metabolism: 4, 2
- Glycerolipid metabolism: 3, 6
- ATP-driven transport: 3, 8
- Starch and sucrose metabolism: 3, 2
- Putative Transporters: 3, 4
- Fatty Acid Metabolism: 3, 4
- Glycine, serine, alanine, and threonine metabolism: 3, 3
- Glyoxylate Metabolism: 3, 4
- Fatty acid synthesis: 3, 2
- Fructose and mannose metabolism: 3, 2
- NAD Metabolism: 3, 1
- Butanoate metabolism: 2, 2
- TCA cycle: 2, 1
- Other Amino Acid Metabolism: 2, 4
- Nucleotide Metabolism: 2, 2
- Nucleotides: 2, 1
- Amino acids and related molecules: 2, 2
- Riboflavin metabolism: 2, 3
- Wood Ljungadhl Pathway: 2, 1
- Phosphate and sulfur: 2, 1
- Energy Metabolism: 2, 0
- Glucan Metabolism: 2, 3
- Glyoxylate and dicarboxylate metabolism: 2, 4
- Laminarine Metabolism: 2, 3
- Biomass and maintenance functions: 2, 4
- Respiration: 2, 1
- Aromatic Compound degradation: 2, 1
- 1 2 Propanediol Catabolism: 1, 0
- Benzoate degradation: 1, 1
- Urea cycle and metabolism of amino groups: 1, 2
- Carbohydrate Metabolism: 1, 1
- Fatty Acid Degradation: 1, 1
- Vitamins and Cofactor Biosynthesis: 1, 1
- Propanoate metabolism: 1, 2
- IMP Biosynthesis: 1, 2
- Stickland Reaction: 1, 1
- Redox Metabolism: 1, 2
- Starch metabolism: 1, 1
- Glycine, serine and threonine metabolism: 1, 2
- Alternate Carbon and Nitrogen source, Amines and Polyamines Metabolism: 1, 2
- Other function: 1, 1
- Pyrimidine metabolism: 1, 1
- UTP/CTP de novo Synthesis: 1, 0
- Fatty acid activation: 1, 1
- Methane metabolism: 1, 2
- Iron uptake and metabolism: 1, 3
- Membrane bioenergetics: 1, 1
- Photosynthesis: 1, 0
- Central Metabolism: 1, 1
- Glycolysis: 1, 0
- Glycogen Metabolism: 1, 1
- Calvin cycle/Pentose phosphate pathway: 1, 1
- Glutathione metabolism: 1, 1
- Lipids: 1, 2
- Fatty acid elongation: 1, 2
- Respiratory chain: 1, 1
- Polyprenyl Metabolism: 1, 1
- Inositol phosphate metabolism: 1, 0
- Other: 1, 0
- Nitrite metabolism: 1, 1
- ORN transport: 1, 4
- Photorespiration/Glyoxylate Degredation: 1, 1
- Vitamin B6 metabolism: 1, 1
- Raffinose Metabolism: 1, 1
- Alternate Carbon source: 1, 1
- Secondary transporters: 1, 1
- Oxidoreduction of electron transfer metabolites: 1, 1
- SUCC transport: 1, 1
- FUM transport: 1, 1
- Cofactor and Prosthetic Group Metabolism: 1, 4
- Thiamine metabolism: 1, 0
- Tryptophan metabolism: 1, 5
- Nucleotides and nucleic acids: 1, 1

Biomass reaction Biomass reaction: 0.000215957 10-Formyltetrahydrofolate + 0.497466 L-Alanine + 0.000215957 S-Adenosyl-L-methionine + 0.286451 L-Arginine + 0.233442 L-Asparagine + 0.233442 L-Aspartate + 52.4155 ATP + 0.00504062 Calcium + 0.00504062 Chloride + 0.000557809 Coenzyme A + 9.68419e-05 Co2+ + 0.129292 CTP + 0.000686609 Cu2+ + 0.0886878 L-Cysteine + 0.0253397 DATP + 0.0261638 DCTP + 0.0261638 DGTP + 0.0253397 DTTP + 0.000215957 Flavin adenine dinucleotide oxidized + 0.00650293 Fe2+ + 0.00756142 Fe3+ + 0.254849 L-Glutamine + 0.254849 L-Glutamate + 0.59329 Glycine + 0.208303 GTP + 47.0666 H2O + 0.0917461 L-Histidine + 0.281354 L-Isoleucine + 0.189029 Potassium + 0.436303 L-Leucine + 0.332324 L-Lysine + 0.148832 L-Methionine + 0.00840103 Magnesium + 0.000215957 5,10-Methylenetetrahydrofolate + 0.000669178 Mn2+ + 9.68419e-05 Menaquinol 8 + 0.00177318 Nicotinamide adenine dinucleotide + 0.000432883 Nicotinamide adenine dinucleotide phosphate + 0.179414 L-Phenylalanine + 0.214074 L-Proline + 0.000215957 Pyridoxal 5'-phosphate + 0.000215957 Riboflavin + 0.208977 L-Serine + 0.004201 Sulfate + 0.000215957 5,6,7,8-Tetrahydrofolate + 0.000215957 Thiamine diphosphate + 0.245675 L-Threonine + 0.0550478 L-Tryptophan + 0.133541 L-Tyrosine + 0.0968419 Undecaprenyl-diphospho-N-acetylmuramoyl-(N-acetylglucosamine)-L-ala-D-glu-meso-2,6-diaminopimeloyl-D-ala-D-ala + 0.139553 UTP + 0.409798 L-Valine + 0.000330231 Zinc => 52.2462 ADP + 52.2462 H+ + 52.242 Phosphate + 0.749462 Diphosphate